A KEGG organism pathway
Organism: Vagococcus xieshaowenii (Prokaryotes > Bacteria > Bacilli > Vagococcus)
Genes are placed on KEGG's reference pathway by orthology. The organism may not use every step.
Only part of this genome's gene assignments is listed here.

[Reaction sequence 1]
Step 1: L-Serine <=> O-Acetyl-L-serine. L-Serine + Acetyl-CoA <=> O-Acetyl-L-serine + CoA (R00586, EC 2.3.1.30). Catalysed by serine O-acetyltransferase: cysE (E4Z98_00405).
Step 2: O-Acetyl-L-serine + Hydrogen sulfide => L-Cysteine. O-Acetyl-L-serine + Hydrogen sulfide <=> L-Cysteine + Acetate (R00897, EC 2.5.1.47). Catalysed by cysteine synthase: cysK (E4Z98_03855).

[Further reactions]
* L-Serine => Dehydroalanine. L-Serine <=> Dehydroalanine + H2O (R00590, EC 4.3.1.17). Catalysed by L-serine dehydratase: sdaAB (E4Z98_00580), sdaAA (E4Z98_00585), E4Z98_06470.
* O-Phospho-L-serine => L-Cysteine. O-Phospho-L-serine + Hydrogen sulfide <=> L-Cysteine + Orthophosphate (R07274, EC 2.5.1.47). Catalysed by cysteine synthase: cysK.

The pathway described above: Cysteine and methionine metabolism - Vagococcus xieshaowenii
KEGG pathway vac00270
Class: Metabolism > Amino acid metabolism

[Modules complete in this genome]
* Cysteine biosynthesis, serine => cysteine (M00021)
